IMP biosynthesis via de novo pathway in Methanocaldococcus fervens AG86

Class: Purine metabolism. Proteins placed by automatic annotation (unreviewed entries).

Sub-pathway: N(1)-(5-phospho-D-ribosyl)glycinamide from 5-phospho-alpha-D-ribose 1-diphosphate
Step 1 of 2: amidophosphoribosyltransferase (EC 2.4.2.14). Genes: purF (Mefer_0475, C7P6W8)
  5-phospho-beta-D-ribosylamine + L-glutamate + diphosphate = 5-phospho-alpha-D-ribose 1-diphosphate + L-glutamine + H2O [RHEA:14905]
Step 2 of 2: phosphoribosylamine--glycine ligase (EC 6.3.4.13). Genes: purD (Mefer_0864, C7P800)
  5-phospho-beta-D-ribosylamine + glycine + ATP = N(1)-(5-phospho-beta-D-ribosyl)glycinamide + ADP + phosphate + H(+) [RHEA:17453]

Sub-pathway: N(2)-formyl-N(1)-(5-phospho-D-ribosyl)glycinamide from N(1)-(5-phospho-D-ribosyl)glycinamide (formate route)
Step 1 of 1: phosphoribosylglycinamide formyltransferase 2 (EC 6.3.1.21). Genes: purT (Mefer_0364, C7P6L7)
  N(1)-(5-phospho-beta-D-ribosyl)glycinamide + formate + ATP = N(2)-formyl-N(1)-(5-phospho-beta-D-ribosyl)glycinamide + ADP + phosphate + H(+) [RHEA:24829]

Sub-pathway: 5-amino-1-(5-phospho-D-ribosyl)imidazole from N(2)-formyl-N(1)-(5-phospho-D-ribosyl)glycinamide
Step 1 of 2: phosphoribosylformylglycinamidine synthase (EC 6.3.5.3). Genes: purL (Mefer_0027, C7P5N7), purS (Mefer_0828, C7P7W4)
  N(2)-formyl-N(1)-(5-phospho-beta-D-ribosyl)glycinamide + L-glutamine + ATP + H2O = 2-formamido-N(1)-(5-O-phospho-beta-D-ribosyl)acetamidine + L-glutamate + ADP + phosphate + H(+) [RHEA:17129]
Step 1 of 2: phosphoribosylformylglycinamidine synthase (EC 6.3.5.3); glutaminase (EC 3.5.1.2). Genes: purQ (Mefer_0265, C7P6C1)
  N(2)-formyl-N(1)-(5-phospho-beta-D-ribosyl)glycinamide + L-glutamine + ATP + H2O = 2-formamido-N(1)-(5-O-phospho-beta-D-ribosyl)acetamidine + L-glutamate + ADP + phosphate + H(+) [RHEA:17129]
  L-glutamine + H2O = L-glutamate + NH4(+) [RHEA:15889]
Step 2 of 2: phosphoribosylformylglycinamidine cyclo-ligase (EC 6.3.3.1). Genes: purM (Mefer_0476, C7P6W9)
  2-formamido-N(1)-(5-O-phospho-beta-D-ribosyl)acetamidine + ATP = 5-amino-1-(5-phospho-beta-D-ribosyl)imidazole + ADP + phosphate + H(+) [RHEA:23032]

Sub-pathway: 5-amino-1-(5-phospho-D-ribosyl)imidazole-4-carboxylate from 5-amino-1-(5-phospho-D-ribosyl)imidazole (N5-CAIR route)
Step 2 of 2: 5-(carboxyamino)imidazole ribonucleotide mutase (EC 5.4.99.18). Genes: purE (Mefer_0212, C7P669)
  5-carboxyamino-1-(5-phospho-D-ribosyl)imidazole + H(+) = 5-amino-1-(5-phospho-D-ribosyl)imidazole-4-carboxylate [RHEA:13193]

Sub-pathway: 5-amino-1-(5-phospho-D-ribosyl)imidazole-4-carboxamide from 5-amino-1-(5-phospho-D-ribosyl)imidazole-4-carboxylate
Step 1 of 2: phosphoribosylaminoimidazolesuccinocarboxamide synthase (EC 6.3.2.6). Genes: purC (Mefer_0827, C7P7W3)
  5-amino-1-(5-phospho-D-ribosyl)imidazole-4-carboxylate + L-aspartate + ATP = (2S)-2-[5-amino-1-(5-phospho-beta-D-ribosyl)imidazole-4-carboxamido]succinate + ADP + phosphate + 2 H(+) [RHEA:22628]
Step 2 of 2: adenylosuccinate lyase (EC 4.3.2.2). Genes: Mefer_0765 (C7P7Q1)
  (2S)-2-[5-amino-1-(5-phospho-beta-D-ribosyl)imidazole-4-carboxamido]succinate = 5-amino-1-(5-phospho-beta-D-ribosyl)imidazole-4-carboxamide + fumarate [RHEA:23920]
  N(6)-(1,2-dicarboxyethyl)-AMP = fumarate + AMP [RHEA:16853]

Sub-pathway: 5-formamido-1-(5-phospho-D-ribosyl)imidazole-4-carboxamide from 5-amino-1-(5-phospho-D-ribosyl)imidazole-4-carboxamide (formate route)
Step 1 of 1: formate--phosphoribosylaminoimidazolecarboxamide ligase (EC 6.3.4.23). Genes: purP (Mefer_0308, C7P6G2)
  5-amino-1-(5-phospho-beta-D-ribosyl)imidazole-4-carboxamide + formate + ATP = 5-formamido-1-(5-phospho-D-ribosyl)imidazole-4-carboxamide + ADP + phosphate [RHEA:24836]

Sub-pathway: IMP from 5-formamido-1-(5-phospho-D-ribosyl)imidazole-4-carboxamide
Step 1 of 1: IMP cyclohydrolase (EC 3.5.4.10). Genes: purO (Mefer_1424, C7P9J6)
  IMP + H2O = 5-formamido-1-(5-phospho-D-ribosyl)imidazole-4-carboxamide [RHEA:18445]
